methylthioadenosine degradation

Organism: Brachypodium distachyon
Source: BrachyCyc Gramene table (computationally predicted pathway/genome database)

Reaction steps:
1. S-methyl-5'-thioadenosine + H2O => 5-(methylsulfanyl)-D-ribose + adenine (EC 3.2.2.9, 3.2.2.16; METHYLTHIOADENOSINE-NUCLEOSIDASE-RXN)
   enzyme: unnamed (annotated "nucleoside metabolic process"), encoded by BRADI1G51720

Genes (1): BRADI1G51720

Identifier: PWY0-1391
Synonyms: methylthioadenosine degradation IV
Pathway class: S-methyl-5'-thioadenosine Degradation
Linked pathways: S-methyl-5'-thioadenosine -> aminopropylcadaverine biosynthesis -> spermidine biosynthesis
Evidence in the reference record: experimental
